# Alanine, aspartate and glutamate metabolism - Deinococcus maricopensis
KEGG pathway dmr00250
Organism: Deinococcus maricopensis (Prokaryotes > Bacteria > Deinococcota > Deinococcus)
The steps and any description are KEGG's general ones. This genome's genes are matched to them by orthology.
Class: Metabolism > Amino acid metabolism

Reactions
  4-Aminobutanoate <=> Succinate semialdehyde. 4-Aminobutanoate + 2-Oxoglutarate <=> Succinate semialdehyde + L-Glutamate (R01648, EC 2.6.1.19). Catalysed by 4-aminobutyrate aminotransferase: Deima_1982.
  L-Glutamate <=> Ammonia + 2-Oxoglutarate. L-Glutamate + NAD+ + H2O <=> 2-Oxoglutarate + Ammonia + NADH + H+ (R00243, EC 1.4.1.3). Catalysed by glutamate dehydrogenase (NAD(P)+): Deima_2122, Deima_2123.
  L-Glutamate <=> Ammonia + 2-Oxoglutarate. L-Glutamate + NADP+ + H2O <=> 2-Oxoglutarate + Ammonia + NADPH + H+ (R00248, EC 1.4.1.13, 1.4.1.3). Catalysed by glutamate dehydrogenase (NAD(P)+): Deima_2122, Deima_2123; glutamate synthase (NADPH) large chain: Deima_1959.
  L-Glutamine + 2-Oxoglutarate => L-Glutamate. 2 L-Glutamate + NADP+ <=> L-Glutamine + 2-Oxoglutarate + NADPH + H+ (R00114, EC 1.4.1.13). Catalysed by glutamate synthase (NADPH) large chain: Deima_1959.
  L-Glutamate => L-Glutamine. ATP + L-Glutamate + Ammonia <=> ADP + Orthophosphate + L-Glutamine (R00253, EC 6.3.1.2). Catalysed by glutamine synthetase: Deima_2405, Deima_2406.
  L-Glutamine => Ammonia + L-Glutamate. L-Glutamine + H2O <=> L-Glutamate + Ammonia (R00256, EC 3.5.1.2, 6.3.5.5). Catalysed by carbamoyl-phosphate synthase large subunit: Deima_0945; carbamoyl-phosphate synthase small subunit: Deima_0951; phosphoribosylformylglycinamidine synthase subunit PurQ / glutaminase: Deima_2777.
  L-Glutamine => Carbamoyl phosphate. 2 ATP + L-Glutamine + HCO3- + H2O <=> 2 ADP + Orthophosphate + L-Glutamate + Carbamoyl phosphate (R00575, EC 6.3.5.5). Catalysed by carbamoyl-phosphate synthase large subunit: Deima_0945; carbamoyl-phosphate synthase small subunit: Deima_0951.
  L-Glutamine => D-Glucosamine 6-phosphate. L-Glutamine + D-Fructose 6-phosphate <=> L-Glutamate + D-Glucosamine 6-phosphate (R00768, EC 2.6.1.16). Catalysed by glutamine---fructose-6-phosphate transaminase (isomerizing): Deima_0539, Deima_2815.
  L-Glutamine => 5-Phosphoribosylamine. 5-Phosphoribosylamine + Diphosphate + L-Glutamate <=> L-Glutamine + 5-Phospho-alpha-D-ribose 1-diphosphate + H2O (R01072, EC 2.4.2.14). Catalysed by amidophosphoribosyltransferase: Deima_2780.
  (S)-1-Pyrroline-5-carboxylate <=> L-Glutamate. (S)-1-Pyrroline-5-carboxylate + NAD+ + 2 H2O <=> L-Glutamate + NADH + H+ (R00707, EC 1.2.1.88). Catalysed by 1-pyrroline-5-carboxylate dehydrogenase: Deima_1986, Deima_1366.
  (S)-1-Pyrroline-5-carboxylate <=> L-Glutamate. (S)-1-Pyrroline-5-carboxylate + NADP+ + 2 H2O <=> L-Glutamate + NADPH + H+ (R00708, EC 1.2.1.88). Catalysed by 1-pyrroline-5-carboxylate dehydrogenase: Deima_1986, Deima_1366.
  Pyruvate => L-Alanine. L-Alanine + NAD+ + H2O <=> Pyruvate + Ammonia + NADH + H+ (R00396, EC 1.4.1.1). Catalysed by alanine dehydrogenase: Deima_2087.
  L-Alanine => Pyruvate. L-Alanine + Glyoxylate <=> Pyruvate + Glycine (R00369, EC 2.6.1.44). Catalysed by alanine-glyoxylate transaminase / serine-glyoxylate transaminase / serine-pyruvate transaminase: Deima_1844.
  L-Aspartate <=> Oxaloacetate. L-Aspartate + 2-Oxoglutarate <=> Oxaloacetate + L-Glutamate (R00355, EC 2.6.1.1). Catalysed by aspartate aminotransferase: Deima_3079.
  L-Aspartate => Oxaloacetate. L-Aspartate + H2O + Oxygen <=> Oxaloacetate + Ammonia + Hydrogen peroxide (R00357, EC 1.4.3.16). Catalysed by L-aspartate oxidase: Deima_2833.
  L-Asparagine => L-Aspartate. L-Asparagine + H2O <=> L-Aspartate + Ammonia (R00485, EC 3.5.1.1). Catalysed by L-asparaginase: Deima_0010; L-asparaginase / beta-aspartyl-peptidase: Deima_1716, Deima_3133.
  L-Aspartate <=> D-Aspartate (R00491, EC 5.1.1.13). Catalysed by aspartate racemase: Deima_0373.
  L-Aspartate <=> L-Asparagine. ATP + L-Aspartate + L-Glutamine + H2O <=> AMP + Diphosphate + L-Asparagine + L-Glutamate (R00578, EC 6.3.5.4). Catalysed by asparagine synthase (glutamine-hydrolysing): Deima_0157.
  L-Aspartate => N6-(1,2-Dicarboxyethyl)-AMP. GTP + IMP + L-Aspartate <=> GDP + Orthophosphate + N6-(1,2-Dicarboxyethyl)-AMP (R01135, EC 6.3.4.4). Catalysed by adenylosuccinate synthase: Deima_0458.
  N6-(1,2-Dicarboxyethyl)-AMP => Fumarate. N6-(1,2-Dicarboxyethyl)-AMP <=> Fumarate + AMP (R01083, EC 4.3.2.2). Catalysed by adenylosuccinate lyase: Deima_2606.
  L-Aspartate => N-Carbamoyl-L-aspartate. Carbamoyl phosphate + L-Aspartate <=> Orthophosphate + N-Carbamoyl-L-aspartate (R01397, EC 2.1.3.2). Catalysed by aspartate carbamoyltransferase catalytic subunit: Deima_2022.
  L-Aspartate => N-(L-Arginino)succinate. ATP + L-Citrulline + L-Aspartate <=> AMP + Diphosphate + N-(L-Arginino)succinate (R01954, EC 6.3.4.5). Catalysed by argininosuccinate synthase: Deima_0946.
  N-(L-Arginino)succinate => Fumarate. N-(L-Arginino)succinate <=> Fumarate + L-Arginine (R01086, EC 4.3.2.1). Catalysed by argininosuccinate lyase: Deima_0948.
